Prephenate biosynthesis in Geobacillus zalihae

Class: Metabolic intermediate biosynthesis. Proteins placed by automatic annotation (unreviewed entries).

Sub-pathway: prephenate from chorismate
Step 1 of 1: chorismate mutase (EC 5.4.99.5). Genes: aroH (IC807_07180, A0A1V9C5T6)
  chorismate = prephenate [RHEA:13897]
